One subsystem of EMBL GEMs Alkaliphilus metalliredigens QYMF, a genome-scale metabolic model of Alkaliphilus metalliredigens QYMF: 7 reactions and 13 genes.
The model file names no subsystems; reactions are grouped by the subsystem or pathway that their identifiers have in BiGG, VMH, KEGG or MetaCyc, so a group may be only a fragment of its pathway.

- L-Alanine <=> D-Alanine in the cytosol. Alanine racemase (EC 5.1.1.1), encoded by WP_012065174.1.
- 2-Oxoglutarate + L-Alanine <=> L-Glutamate + Pyruvate in the cytosol. L-alanine transaminase (EC 2.6.1.2), encoded by WP_012064581.1 or WP_041721653.1.
- 2-Oxoglutarate + L-Aspartate <=> L-Glutamate + Oxaloacetate in the cytosol. Aspartate transaminase (EC 2.6.1.1), encoded by WP_012062831.1 or WP_012063778.1 or WP_012064111.1 or WP_012064581.1 or WP_012065521.1 or WP_012065680.1 or WP_041721653.1 or WP_083760963.1.
- L-Asparagine + H2O => L-Aspartate + Ammonium in the cytosol. L-asparaginase (EC 3.5.1.38), encoded by WP_012063337.1.
- L-Aspartate + ATP + L-Glutamine + H2O => AMP + L-Asparagine + L-Glutamate + H+ + Diphosphate in the cytosol. Asparagine synthase (glutamine-hydrolysing) (EC 6.3.5.4), encoded by WP_012065370.1.
- L-Aspartate + ATP + Ammonium => AMP + L-Asparagine + H+ + Diphosphate in the cytosol. Asparagine synthetase (EC 6.3.1.1), encoded by WP_041721248.1.
- L-Aspartate + H2O + O2 => Hydrogen peroxide + Ammonium + Oxaloacetate in the cytosol. L-aspartate oxidase (EC 1.4.3.2), encoded by WP_011971170.1.

Genes: WP_012065174.1, WP_012064581.1, WP_041721653.1, WP_012063337.1, WP_012065370.1, WP_041721248.1, WP_011971170.1, WP_012062831.1, WP_012063778.1, WP_012064111.1, WP_012065521.1, WP_012065680.1, WP_083760963.1

Subsystem: Alanine and Aspartate Metabolism